Siroheme biosynthesis in Westerdykella ornata

Class: Porphyrin-containing compound metabolism. Proteins placed by automatic annotation (unreviewed entries).

Sub-pathway: precorrin-2 from uroporphyrinogen III
Step 1 of 1: uroporphyrinogen-III C-methyltransferase (EC 2.1.1.107); precorrin-2 dehydrogenase (EC 1.3.1.76). Genes: EI97DRAFT_383156 (A0A6A6JEU5)
  uroporphyrinogen III + 2 S-adenosyl-L-methionine = precorrin-2 + 2 S-adenosyl-L-homocysteine + H(+) [RHEA:32459]
  precorrin-2 + NAD(+) = sirohydrochlorin + NADH + 2 H(+) [RHEA:15613]

Sub-pathway: sirohydrochlorin from precorrin-2
Step 1 of 1: precorrin-2 dehydrogenase (EC 1.3.1.76). Genes: EI97DRAFT_427179 (A0A6A6J6I8)
  precorrin-2 + NAD(+) = sirohydrochlorin + NADH + 2 H(+) [RHEA:15613]
